Pyruvate oxidation in Thiomicrorhabdus indica 13-15A

Genome GCF_004293625.1 (Gammaproteobacteria); 2 of 10 orthologous groups present.

- AceF, Pyruvate/2-oxoglutarate dehydrogenase complex, dihydrolipoamide acyltransferase (E2) component (COG0508; EC 2.3.1.12): D9T12_RS06870 (WP_130537477.1, 587 aa)
- AceE, Pyruvate dehydrogenase complex, dehydrogenase (E1) component (COG2609; EC 1.2.4.1): D9T12_RS06880 (WP_130537479.1, 886 aa)
Not found in this genome: AcoB (COG0022), PorA (COG0674), PorB (COG1013), PorG (COG1014), AcoA (COG1071), PorD (COG1144), PflD (COG1882), PDC1 (COG3961)
